L-threonine biosynthesis in Tessaracoccus rhinocerotis

Class: Amino-acid biosynthesis. Proteins placed by automatic annotation (unreviewed entries).

Sub-pathway: L-threonine from L-aspartate
Step 1 of 5: aspartate kinase (EC 2.7.2.4). Genes: FOJ82_11245 (A0A553JZG1)
  L-aspartate + ATP = 4-phospho-L-aspartate + ADP [RHEA:23776]
Step 2 of 5: aspartate-semialdehyde dehydrogenase (EC 1.2.1.11). Genes: asd (FOJ82_05520, A0A553K1K5)
  L-aspartate 4-semialdehyde + phosphate + NADP(+) = 4-phospho-L-aspartate + NADPH + H(+) [RHEA:24284]
Step 3 of 5: homoserine dehydrogenase (EC 1.1.1.3). Genes: FOJ82_13095 (A0A553JYD7)
  L-homoserine + NAD(+) = L-aspartate 4-semialdehyde + NADH + H(+) [RHEA:15757]
  L-homoserine + NADP(+) = L-aspartate 4-semialdehyde + NADPH + H(+) [RHEA:15761]
Step 4 of 5: homoserine kinase (EC 2.7.1.39). Genes: thrB (FOJ82_13090, A0A553JYD4)
  L-homoserine + ATP = O-phospho-L-homoserine + ADP + H(+) [RHEA:13985]
Step 5 of 5: threonine synthase (EC 4.2.3.1). Genes: FOJ82_11360 (A0A553JZH3)
  O-phospho-L-homoserine + H2O = L-threonine + phosphate [RHEA:10840]
